Organism: Deinococcus ficus. Proteins placed by automatic annotation (unreviewed entries).

Sub-pathway: L-kynurenine from L-tryptophan
Step 1 of 2: tryptophan 2,3-dioxygenase (EC 1.13.11.11). Genes: kynA (DFI_17715, A0A221T282)
  L-tryptophan + O2 = N-formyl-L-kynurenine [RHEA:24536]
Step 2 of 2: arylformamidase (EC 3.5.1.9). Genes: kynB (DFI_08500, A0A221SWL2)
  N-formyl-L-kynurenine + H2O = L-kynurenine + formate + H(+) [RHEA:13009]

Pathway: L-tryptophan degradation via kynurenine pathway (amino-acid degradation) in Deinococcus ficus.
